LPS core biosynthesis in Pedobacter kyonggii

Class: Bacterial outer membrane biogenesis. Proteins placed by automatic annotation (unreviewed entries).

Member: lipid IVA 3-deoxy-D-manno-octulosonic acid transferase (EC 2.4.99.12). Genes: EYS08_21715 (A0A4Q9H7T1)
  lipid IVA (E. coli) + CMP-3-deoxy-beta-D-manno-octulosonate = alpha-Kdo-(2->6)-lipid IVA (E. coli) + CMP + H(+) [RHEA:28066]
